Path2Models BMID000000141169: Butirosin and neomycin biosynthesis
Organism: Geobacter sp. (strain M21)
3 reactions and 8 genes.
The model assigns no subsystems; reactions are grouped by the KEGG pathway of their KEGG reaction, so a group may be only a fragment of its pathway. Arrows are two-way because the pipeline did not curate directions.

1. ATP:D-glucose 6-phosphotransferase, EC 2.7.1.1, 2.7.1.2
   H(+) + beta-D-glucose 6-phosphate(2-) + ADP <=> ATP + D-glucopyranose  (intracellular)
   Genes: GM21_2219 or GM21_2957
   KEGG R00299

2. FMNH2:NAD+ oxidoreductase, EC 1.5.1.-, 1.5.1.29, 1.5.1.39, 1.5.1.41, 1.5.1.42
   2 H(+) + NADH(2-) + flavin mononucleotide <=> FMNH2 + NAD(+)  (intracellular)
   Genes: MetaCyc_GHKM_2120_MONOMER
   KEGG R05705

3. FMNH2:NADP+ oxidoreductase, EC 1.5.1.-, 1.5.1.29, 1.5.1.38, 1.5.1.39
   2 H(+) + flavin mononucleotide + NADPH <=> FMNH2 + NADP(+)  (intracellular)
   Genes: MetaCyc_GHKM_292_MONOMER or MetaCyc_GHKM_533_MONOMER or MetaCyc_GHKM_901_MONOMER or MetaCyc_GHKM_1775_MONOMER or MetaCyc_GHKM_3933_MONOMER
   KEGG R05706